Carbohydrate-active enzymes of one genome, by CAZy family (locus or protein name [GenBank protein]).
Glycoside Hydrolases (GH) in 33 proteins; GlycosylTransferases (GT) in 48 proteins; Polysaccharide Lyases (PL) in 3 proteins; Carbohydrate Esterases (CE) in 4 proteins; Auxiliary Activitys (AA) in 1 proteins; Carbohydrate-Binding Modules (CBM) in 13 proteins

GH3 (2): ATC05_22920 [ALP59747.1]; ATC05_00535 [ALP55500.1]
GH13 (3): ATC05_25185 [ALP60179.1]; ATC05_25135 [ALP60170.1]; ATC05_25130 [ALP60169.1]
GH17+GT2 (1): ATC05_20110 [ALP59199.1]
GH18+CBM12 (1): ATC05_25985 [ALP60336.1]
GH19 (1): ATC05_07195 [ALP56764.1]
GH23 (3): ATC05_00610 [ALP55514.1]; ATC05_29080 [ALP60920.1]; ATC05_04295 [ALP56221.1]
GH23+CBM50+CBM50+CBM50 (1): ATC05_23390 [ALP59833.1]
GH37 (1): ATC05_26560 (TreA) [ALP60445.1]
GH39 (1): ATC05_25670 [ALP60274.1]
GH50 (1): ATC05_19450 [ALP59072.1]
GH73 (1): ATC05_19650 [ALP59112.1]
GH77 (1): ATC05_25190 [ALP60180.1]
GH102 (1): ATC05_20405 [ALP59257.1]
GH103 (4): ATC05_20150 [ALP59207.1]; ATC05_16765 [ALP58567.1]; ATC05_05565 [ALP56458.1]; ATC05_05525 [ALP56450.1]
GH166+CE21 (1): ATC05_00835 [ALP55558.1]
GH186 (1): ATC05_12860 (MdoG) [ALP57837.1]
GHnc (4): ATC05_25635 [ALP60267.1]; ATC05_15950 [ALP58417.1]; ATC05_00320 [ALP60957.1]; ATC05_05560 [ALP56457.1]
GT1 (1): ATC05_02955 [ALP55962.1]
GT2 (10): ATC05_03165 [ALP60971.1]; ATC05_14180 [ALP58091.1]; ATC05_25650 [ALP60270.1]; ATC05_03225 [ALP56013.1]; ATC05_13250 [ALP57914.1]; ATC05_19280 [ALP59041.1]; ATC05_17820 [ALP58767.1]; ATC05_19940 [ALP59168.1]; ATC05_12865 [ALP57838.1]; ATC05_21220 [ALP59414.1]
GT2+GT2 (1): ATC05_19730 [ALP59127.1]
GT4 (19): ATC05_13230 [ALP57910.1]; ATC05_17445 [ALP58701.1]; ATC05_10905 [ALP57468.1]; ATC05_13200 [ALP57904.1]; ATC05_21215 [ALP59413.1]; ATC05_00810 [ALP55553.1]; ATC05_10945 [ALP57476.1]; ATC05_01275 [ALP55635.1]; ATC05_10940 [ALP57475.1]; ATC05_10950 [ALP57477.1]; ATC05_01610 [ALP55700.1]; ATC05_01280 [ALP55636.1]; ATC05_18430 [ALP58882.1]; ATC05_25665 [ALP60273.1]; ATC05_10910 [ALP57469.1]; ATC05_21225 [ALP59415.1]; ATC05_21195 (fragment) [ALP59410.1]; ATC05_25680 [ALP60276.1]; ATC05_25675 [ALP60275.1]
GT5 (1): ATC05_25200 [ALP60182.1]
GT9 (2): ATC05_13190 [ALP57902.1]; ATC05_13195 [ALP57903.1]
GT19 (1): ATC05_03685 [ALP56102.1]
GT28 (1): ATC05_16925 (MurG) [ALP58598.1]
GT30 (1): ATC05_13315 [ALP57927.1]
GT35 (1): ATC05_25095 [ALP60162.1]
GT51 (3): ATC05_14830 [ALP61044.1]; ATC05_08395 (MtgA) [ALP60999.1]; ATC05_13025 [ALP57870.1]
GT83 (1): ATC05_03240 [ALP56016.1]
GT84+GH189+GH94 (1): ATC05_15760 [ALP58382.1]
GT104 (1): ATC05_29010 [ALP60908.1]
GT119 (2): ATC05_16920 [ALP58597.1]; ATC05_05570 [ALP56459.1]
GT121 (1): ATC05_13255 [ALP57915.1]
PL5 (1): ATC05_03195 (AlgL) [ALP56007.1]
PL7 (2): ATC05_23220 [ALP59804.1]; ATC05_20130 [ALP59203.1]
CE4 (1): ATC05_21855 [ALP59537.1]
CE9 (1): ATC05_04265 [ALP56215.1]
CE11 (1): ATC05_16955 [ALP58604.1]
AA10+CBM73 (1): ATC05_18480 [ALP58892.1]
CBM48+GH13 (3): ATC05_25140 [ALP60171.1]; ATC05_25175 [ALP60177.1]; ATC05_25195 [ALP60181.1]
CBM50 (5): ATC05_13525 [ALP57966.1]; ATC05_12340 [ALP57738.1]; ATC05_03585 [ALP56082.1]; ATC05_10195 [ALP57335.1]; ATC05_13650 [ALP57988.1]
CBMnc+CBM22 (1): ATC05_28645 [ALP60841.1]

Name of this entry: Pseudomonas aeruginosa VA-134.